MapMan bin: Lipid metabolism > fatty acid biosynthesis > acetyl-CoA generation > plastidial pyruvate dehydrogenase complex
Species: Davidia involucrata
Database: MapMan bin assignment (PLAZA 5.0)
Identifier: 5.1.2.2
Parent bin: Lipid metabolism > fatty acid biosynthesis > acetyl-CoA generation
Child terms with annotated genes: Lipid metabolism > fatty acid biosynthesis > acetyl-CoA generation > plastidial pyruvate dehydrogenase complex > E1 pyruvate dehydrogenase subcomplex (2); Lipid metabolism > fatty acid biosynthesis > acetyl-CoA generation > plastidial pyruvate dehydrogenase complex > dihydrolipoamide acetyltransferase component E2 (3); Lipid metabolism > fatty acid biosynthesis > acetyl-CoA generation > plastidial pyruvate dehydrogenase complex > dihydrolipoamide dehydrogenase component E3 (3)

Lipid metabolism > fatty acid biosynthesis > acetyl-CoA generation > plastidial pyruvate dehydrogenase complex > E1 pyruvate dehydrogenase subcomplex (2):
- Dinv18760
- Dinv32644

Lipid metabolism > fatty acid biosynthesis > acetyl-CoA generation > plastidial pyruvate dehydrogenase complex > dihydrolipoamide acetyltransferase component E2 (3):
Dinv08019, Dinv21103, Dinv41691

Lipid metabolism > fatty acid biosynthesis > acetyl-CoA generation > plastidial pyruvate dehydrogenase complex > dihydrolipoamide dehydrogenase component E3 (3):
Dinv24427, Dinv30877, Dinv44306
